Pathway: Carbon fixation in photosynthetic organisms - Desulfoferula mesophila
KEGG pathway dmp00710
Organism: Desulfoferula mesophila (Prokaryotes > Bacteria > Thermodesulfobacteriota > Desulfoferula)
The steps and any description are KEGG's general ones. This genome's genes are matched to them by orthology.
Class: Metabolism > Energy metabolism

Reductive pentose phosphate cycle (Calvin cycle) (module M00165, partly present):
Step 1: CO2 + D-Ribulose 1,5-bisphosphate => 3-Phospho-D-glycerate. Reaction R00024. No gene is listed for this step.
Step 2: 3-Phospho-D-glycerate => 3-Phospho-D-glyceroyl phosphate. ATP + 3-Phospho-D-glycerate <=> ADP + 3-Phospho-D-glyceroyl phosphate (R01512, EC 2.7.2.3). Catalysed by phosphoglycerate kinase: pgk (FAK_21620), pgk (FAK_36520).
Step 3: 3-Phospho-D-glyceroyl phosphate => D-Glyceraldehyde 3-phosphate. D-Glyceraldehyde 3-phosphate + Orthophosphate + NAD+ <=> 3-Phospho-D-glyceroyl phosphate + NADH + H+ (R01061, EC 1.2.1.12, 1.2.1.59). Catalysed by glyceraldehyde 3-phosphate dehydrogenase (phosphorylating): FAK_05810, gap-1 (FAK_12250); glyceraldehyde-3-phosphate dehydrogenase (NAD(P)+) (phosphorylating): gap-2 (FAK_21610). Alternatively: D-Glyceraldehyde 3-phosphate + Orthophosphate + NADP+ <=> 3-Phospho-D-glyceroyl phosphate + NADPH + H+ (R01063, EC 1.2.1.59). Catalysed by glyceraldehyde-3-phosphate dehydrogenase (NAD(P)+) (phosphorylating): gap-2.
Step 4: D-Glyceraldehyde 3-phosphate <=> Glycerone phosphate (R01015, EC 5.3.1.1). Catalysed by triosephosphate isomerase (TIM): tpi (FAK_21630).
Step 5: D-Glyceraldehyde 3-phosphate + Glycerone phosphate => D-Fructose 1,6-bisphosphate. D-Fructose 1,6-bisphosphate <=> Glycerone phosphate + D-Glyceraldehyde 3-phosphate (R01068, EC 4.1.2.13). Catalysed by fructose-bisphosphate aldolase, class II: FAK_28160.
Step 6: D-Fructose 1,6-bisphosphate => D-Fructose 6-phosphate. D-Fructose 1,6-bisphosphate + H2O <=> D-Fructose 6-phosphate + Orthophosphate (R00762, EC 3.1.3.11). Catalysed by fructose-1,6-bisphosphatase I: fbp (FAK_01760).
Step 7: D-Fructose 6-phosphate + D-Glyceraldehyde 3-phosphate <=> D-Erythrose 4-phosphate + D-Xylulose 5-phosphate (R01067, EC 2.2.1.1). Catalysed by transketolase: FAK_30190, FAK_31230.
Step 8: D-Erythrose 4-phosphate + Glycerone phosphate => Sedoheptulose 1,7-bisphosphate. Sedoheptulose 1,7-bisphosphate <=> Glycerone phosphate + D-Erythrose 4-phosphate (R01829, EC 4.1.2.13). Catalysed by fructose-bisphosphate aldolase, class II: FAK_28160.
Step 9: From the product of step 7: D-Erythrose 4-phosphate + D-Fructose 6-phosphate => Sedoheptulose 7-phosphate + D-Glyceraldehyde 3-phosphate. Sedoheptulose 7-phosphate + D-Glyceraldehyde 3-phosphate <=> D-Erythrose 4-phosphate + D-Fructose 6-phosphate (R08575, EC 2.2.1.2). Catalysed by transaldolase: tal (FAK_14270), tal (FAK_20250).
Step 10: From the product of step 8: Sedoheptulose 1,7-bisphosphate => Sedoheptulose 7-phosphate. Reaction R01845. No gene is listed for this step.
Step 11: Sedoheptulose 7-phosphate + D-Glyceraldehyde 3-phosphate <=> D-Ribose 5-phosphate + D-Xylulose 5-phosphate (R01641, EC 2.2.1.1). Catalysed by transketolase: FAK_30190, FAK_31230.
Step 12: D-Ribose 5-phosphate <=> D-Ribulose 5-phosphate (R01056, EC 5.3.1.6). Catalysed by ribose 5-phosphate isomerase A: rpiA (FAK_38930).
Step 13: From the product of step 11: D-Xylulose 5-phosphate => D-Ribulose 5-phosphate. D-Ribulose 5-phosphate <=> D-Xylulose 5-phosphate (R01529, EC 5.1.3.1). Catalysed by ribulose-phosphate 3-epimerase: FAK_03600.
Step 14: D-Ribulose 5-phosphate => D-Ribulose 1,5-bisphosphate. Reaction R01523. No gene is listed for this step.

Further reactions:
- Oxaloacetate => (S)-Malate. (S)-Malate + NAD+ <=> Oxaloacetate + NADH + H+ (R00342, EC 1.1.1.37). Catalysed by malate dehydrogenase: mdh (FAK_27180).
- Pyruvate => Phosphoenolpyruvate. ATP + Pyruvate + Orthophosphate <=> AMP + Phosphoenolpyruvate + Diphosphate (R00206, EC 2.7.9.1). Catalysed by pyruvate, orthophosphate dikinase: ppdK (FAK_26000).
